Metabolic network rhea_XENTR of Xenopus tropicalis (Western clawed frog) (Silurana tropicalis): one group of reactions.

- formyltetrahydrofolate dehydrogenase: (6S)-5,6,7,8-tetrahydrofolate + NADPH + CO2 + H(+) <=> (6R)-10-formyltetrahydrofolate + NADP(+) + H2O [generic compartment 1]. Genes: aldh1l1

Group: Oxidoreductases: acting on the CH-NH group of donors (EC 1.5)
